A KEGG organism pathway
Organism: Streptomyces yunnanensis (Prokaryotes > Bacteria > Actinomycetota > Streptomyces)
Genes are placed on KEGG's reference pathway by orthology. The organism may not use every step.

Reaction sequence 1:
1) Acetyl-CoA + Oxaloacetate <=> Citrate. Citrate + CoA <=> Acetyl-CoA + H2O + Oxaloacetate (R00351, EC 2.3.3.1). Catalysed by citrate synthase: MOV08_17660, MOV08_26840.
2) Citrate <=> Isocitrate. Citrate <=> cis-Aconitate + H2O (R01325, EC 4.2.1.3). Catalysed by aconitate hydratase A / 2-methylisocitrate dehydratase: acnA (MOV08_11835). Then: Isocitrate <=> cis-Aconitate + H2O (R01900, EC 4.2.1.3). Catalysed by aconitate hydratase A / 2-methylisocitrate dehydratase: acnA. Alternatively: Citrate <=> Isocitrate (R01324, EC 4.2.1.3). Catalysed by aconitate hydratase A / 2-methylisocitrate dehydratase: acnA.
3) Isocitrate => 2-Oxoglutarate. Isocitrate + NADP+ <=> Oxalosuccinate + NADPH + H+ (R01899, EC 1.1.1.42). Catalysed by isocitrate dehydrogenase: MOV08_17205, MOV08_33470. Then: Oxalosuccinate <=> 2-Oxoglutarate + CO2 (R00268, EC 1.1.1.42). Catalysed by isocitrate dehydrogenase: MOV08_17205, MOV08_33470. Alternatively: Isocitrate + NADP+ <=> 2-Oxoglutarate + CO2 + NADPH + H+ (R00267, EC 1.1.1.42). Catalysed by isocitrate dehydrogenase: MOV08_17205, MOV08_33470.
4) 2-Oxoglutarate + Enzyme N6-(lipoyl)lysine => [Dihydrolipoyllysine-residue succinyltransferase] S-succinyldihydrolipoyllysine. 2-Oxoglutarate + Thiamin diphosphate <=> 3-Carboxy-1-hydroxypropyl-ThPP + CO2 (R00621, EC 1.2.4.2). Catalysed by multifunctional 2-oxoglutarate metabolism enzyme: MOV08_14830. Then: 3-Carboxy-1-hydroxypropyl-ThPP + Enzyme N6-(lipoyl)lysine <=> [Dihydrolipoyllysine-residue succinyltransferase] S-succinyldihydrolipoyllysine + Thiamin diphosphate (R03316, EC 1.2.4.2). Catalysed by multifunctional 2-oxoglutarate metabolism enzyme: MOV08_14830. Alternatively: 2-Oxoglutarate + Enzyme N6-(lipoyl)lysine <=> [Dihydrolipoyllysine-residue succinyltransferase] S-succinyldihydrolipoyllysine + CO2 (R01700, EC 1.2.4.2). Catalysed by multifunctional 2-oxoglutarate metabolism enzyme: MOV08_14830.
5) [Dihydrolipoyllysine-residue succinyltransferase] S-succinyldihydrolipoyllysine <=> Succinyl-CoA + Enzyme N6-(dihydrolipoyl)lysine. Succinyl-CoA + Enzyme N6-(dihydrolipoyl)lysine <=> CoA + [Dihydrolipoyllysine-residue succinyltransferase] S-succinyldihydrolipoyllysine (R02570, EC 2.3.1.61). Catalysed by multifunctional 2-oxoglutarate metabolism enzyme: MOV08_14830.
6) Enzyme N6-(dihydrolipoyl)lysine <=> Enzyme N6-(lipoyl)lysine. Enzyme N6-(dihydrolipoyl)lysine + NAD+ <=> Enzyme N6-(lipoyl)lysine + NADH + H+ (R07618, EC 1.8.1.4). Catalysed by dihydrolipoyl dehydrogenase: lpdA (MOV08_11515), lpdA (MOV08_29510), lpdA (MOV08_38980).
Alternative to steps 4-5: 2-Oxoglutarate <=> Succinyl-CoA. 2 Reduced ferredoxin + Succinyl-CoA + CO2 + 2 H+ <=> 2 Oxidized ferredoxin + 2-Oxoglutarate + CoA (R01197, EC 1.2.7.11, 1.2.7.3). Catalysed by 2-oxoglutarate/2-oxoacid ferredoxin oxidoreductase subunit alpha: MOV08_23440; 2-oxoglutarate/2-oxoacid ferredoxin oxidoreductase subunit beta: MOV08_23435.
7) Succinyl-CoA <=> Succinate. ATP + Succinate + CoA <=> ADP + Orthophosphate + Succinyl-CoA (R00405, EC 6.2.1.5). Catalysed by succinyl-CoA synthetase alpha subunit: sucD (MOV08_17255); succinyl-CoA synthetase beta subunit: sucC (MOV08_17260).
8) Succinate <=> Fumarate. Quinone + Succinate <=> Hydroquinone + Fumarate (R02164, EC 1.3.5.1). Catalysed by succinate dehydrogenase flavoprotein subunit: MOV08_15775, sdhA (MOV08_16975), MOV08_30155; succinate dehydrogenase iron-sulfur subunit: MOV08_15780, MOV08_16980, MOV08_30150; succinate dehydrogenase cytochrome b subunit: sdhC (MOV08_16965), MOV08_30160; succinate dehydrogenase membrane anchor subunit: MOV08_16970.
9) Fumarate <=> (S)-Malate. (S)-Malate <=> Fumarate + H2O (R01082, EC 4.2.1.2). Catalysed by fumarate hydratase, class I: MOV08_16020; fumarate hydratase, class II: MOV08_16060.
10) (S)-Malate <=> Oxaloacetate. (S)-Malate + NAD+ <=> Oxaloacetate + NADH + H+ (R00342, EC 1.1.1.37). Catalysed by malate dehydrogenase: MOV08_17200.

Reaction sequence 2:
1) Pyruvate + Thiamin diphosphate => 2-(alpha-Hydroxyethyl)thiamine diphosphate. Pyruvate + Thiamin diphosphate <=> 2-(alpha-Hydroxyethyl)thiamine diphosphate + CO2 (R00014, EC 1.2.4.1). Catalysed by pyruvate dehydrogenase E1 component: aceE (MOV08_28440), aceE (MOV08_29495).
2) 2-(alpha-Hydroxyethyl)thiamine diphosphate + Enzyme N6-(lipoyl)lysine <=> [Dihydrolipoyllysine-residue acetyltransferase] S-acetyldihydrolipoyllysine + Thiamin diphosphate (R03270, EC 1.2.4.1). Catalysed by pyruvate dehydrogenase E1 component: aceE.
3) [Dihydrolipoyllysine-residue acetyltransferase] S-acetyldihydrolipoyllysine <=> Acetyl-CoA + Enzyme N6-(dihydrolipoyl)lysine. Acetyl-CoA + Enzyme N6-(dihydrolipoyl)lysine <=> CoA + [Dihydrolipoyllysine-residue acetyltransferase] S-acetyldihydrolipoyllysine (R02569, EC 2.3.1.12). Catalysed by pyruvate dehydrogenase E2 component (dihydrolipoyllysine-residue acetyltransferase): sucB (MOV08_29505).
Alternative to steps 1-3: Pyruvate => Acetyl-CoA. Pyruvate + CoA + NAD+ <=> Acetyl-CoA + CO2 + NADH + H+ (R00209, EC 1.2.1.104). Catalysed by pyruvate dehydrogenase E1 component: aceE; dihydrolipoyl dehydrogenase: lpdA; pyruvate dehydrogenase E2 component (dihydrolipoyllysine-residue acetyltransferase): sucB. Alternatively: 2 Reduced ferredoxin + Acetyl-CoA + CO2 + 2 H+ <=> 2 Oxidized ferredoxin + Pyruvate + CoA (R01196, EC 1.2.7.11). Catalysed by 2-oxoglutarate/2-oxoacid ferredoxin oxidoreductase subunit alpha: MOV08_23440; 2-oxoglutarate/2-oxoacid ferredoxin oxidoreductase subunit beta: MOV08_23435.
4) Enzyme N6-(dihydrolipoyl)lysine <=> Enzyme N6-(lipoyl)lysine. Reaction R07618 (lpdA), as in step 6 of reaction sequence 1.

Further reactions:
Oxaloacetate => Phosphoenolpyruvate. GTP + Oxaloacetate <=> GDP + Phosphoenolpyruvate + CO2 (R00431, EC 4.1.1.32). Catalysed by phosphoenolpyruvate carboxykinase (GTP): MOV08_16305.
Oxaloacetate => Phosphoenolpyruvate. ITP + Oxaloacetate <=> IDP + Phosphoenolpyruvate + CO2 (R00726, EC 4.1.1.32). Catalysed by phosphoenolpyruvate carboxykinase (GTP): MOV08_16305.

Compounds on the reference map, across all species:
Pyruvate; Acetyl-CoA; 2-Oxoglutarate; Oxaloacetate; Succinate; Thiamin diphosphate; Phosphoenolpyruvate; Succinyl-CoA; Fumarate; (S)-Malate; Citrate; Isocitrate; cis-Aconitate; 2-(alpha-Hydroxyethyl)thiamine diphosphate; Oxalosuccinate; 3-Carboxy-1-hydroxypropyl-ThPP; Enzyme N6-(lipoyl)lysine; Enzyme N6-(dihydrolipoyl)lysine; [Dihydrolipoyllysine-residue succinyltransferase] S-succinyldihydrolipoyllysine; [Dihydrolipoyllysine-residue acetyltransferase] S-acetyldihydrolipoyllysine

The pathway described above: Citrate cycle (TCA cycle) - Streptomyces yunnanensis
KEGG pathway syun00020
Class: Metabolism > Carbohydrate metabolism

The citrate cycle (TCA cycle, Krebs cycle) is an important aerobic pathway for the final steps of the oxidation of carbohydrates and fatty acids. The cycle starts with acetyl-CoA, the activated form of acetate, derived from glycolysis and pyruvate oxidation for carbohydrates and from beta oxidation of fatty acids. The two-carbon acetyl group in acetyl-CoA is transferred to the four-carbon compound of oxaloacetate to form the six-carbon compound of citrate. In a series of reactions two carbons in citrate are oxidized to CO2 and the reaction pathway supplies NADH for use in the oxidative phosphorylation and other metabolic processes. The pathway also supplies important precursor metabolites including 2-oxoglutarate. At the end of the cycle the remaining four-carbon part is transformed back to oxaloacetate. According to the genome sequence data, many organisms seem to lack genes for the full cycle, but contain genes for specific segments.

Modules complete in this genome:
Citrate cycle, first carbon oxidation, oxaloacetate => 2-oxoglutarate (M00010)
Citrate cycle, second carbon oxidation, 2-oxoglutarate => oxaloacetate (M00011)
Gluconeogenesis, oxaloacetate => fructose-6P (M00003)
Citrate cycle (TCA cycle, Krebs cycle) (M00009)
Pyruvate oxidation, pyruvate => acetyl-CoA (M00307)

Related pathways:
Glycolysis / Gluconeogenesis; Ascorbate and aldarate metabolism; Fatty acid biosynthesis; Fatty acid degradation; Oxidative phosphorylation; Arginine biosynthesis; Alanine, aspartate and glutamate metabolism; Valine, leucine and isoleucine degradation; Tyrosine metabolism; D-Amino acid metabolism; Glyoxylate and dicarboxylate metabolism
